Organism: Phaeodactylibacter xiamenensis. Proteins placed by automatic annotation (unreviewed entries).

Sub-pathway: L-leucine from 3-methyl-2-oxobutanoate
Step 2 of 4: 3-isopropylmalate dehydratase (EC 4.2.1.33). Genes: leuD (IX84_01275, A0A098SAX0), leuC (IX84_01270, A0A098SDI2)
  (2R,3S)-3-isopropylmalate = (2S)-2-isopropylmalate [RHEA:32287]
Step 3 of 4: 3-isopropylmalate dehydrogenase (EC 1.1.1.85). Genes: leuB (IX84_01280, A0A098SC30)
  (2R,3S)-3-isopropylmalate + NAD(+) = 4-methyl-2-oxopentanoate + CO2 + NADH [RHEA:32271]
Step 4 of 4: branched-chain-amino-acid transaminase (EC 2.6.1.42). Genes: IX84_27380 (A0A098S254)
  L-isoleucine + 2-oxoglutarate = (S)-3-methyl-2-oxopentanoate + L-glutamate [RHEA:24801]
  L-valine + 2-oxoglutarate = 3-methyl-2-oxobutanoate + L-glutamate [RHEA:24813]
  L-leucine + 2-oxoglutarate = 4-methyl-2-oxopentanoate + L-glutamate [RHEA:18321]

Pathway: L-leucine biosynthesis (amino-acid biosynthesis) in Phaeodactylibacter xiamenensis.
